Organism: Massariosphaeria phaeospora. Proteins placed by automatic annotation (unreviewed entries).

Member: glycine hydroxymethyltransferase (EC 2.1.2.1). Genes: BDV95DRAFT_499152 (A0A7C8I7F3), BDV95DRAFT_223524 (A0A7C8IG48)
  (6R)-5,10-methylene-5,6,7,8-tetrahydrofolate + glycine + H2O = (6S)-5,6,7,8-tetrahydrofolate + L-serine [RHEA:15481]
Member: formate--tetrahydrofolate ligase (EC 6.3.4.3). Genes: BDV95DRAFT_607067 (A0A7C8MP31)
  (6S)-5,6,7,8-tetrahydrofolate + formate + ATP = (6R)-10-formyltetrahydrofolate + ADP + phosphate [RHEA:20221]
Other members. Genes: BDV95DRAFT_506474 (A0A7C8M0B7), BDV95DRAFT_481386 (A0A7C8MUM7)

Pathway: tetrahydrofolate interconversion (one-carbon metabolism) in Massariosphaeria phaeospora.
